One subsystem of EMBL GEMs Sporosarcina koreensis Q1, a genome-scale metabolic model of Sporosarcina koreensis Q1: 4 reactions and 6 genes.
The model file names no subsystems; reactions are grouped by the subsystem or pathway that their identifiers have in BiGG, VMH, KEGG or MetaCyc, so a group may be only a fragment of its pathway.

reaction | equation | compartment | EC | gene rule | PMID
Alanine racemase | L-Alanine <=> D-Alanine | cytosol | 5.1.1.1 | WP_060205880.1 | -
L-aspartase | L-Aspartate => Fumarate + Ammonium | cytosol | 4.3.1.1 | WP_060204950.1 | -
Aspartate transaminase | 2-Oxoglutarate + L-Aspartate <=> L-Glutamate + Oxaloacetate | cytosol | 2.6.1.1 | WP_060203870.1 or WP_060208228.1 or WP_060209368.1 | -
E L-alanine-alpha-keto acid aminotransferase | L-Alanine + Oxaloacetate <=> L-Aspartate + Pyruvate | cytosol | 2.6.1.12 | WP_060206224.1 | -

Subsystem: Alanine and Aspartate Metabolism